Organism: Noviluteimonas gilva. Proteins placed by automatic annotation (unreviewed entries).

Other members. Genes: phaC (GN331_10595, A0A7C9HMM7), phaE (GN331_10590, A0A7C9HZ94)

Pathway: poly-(R)-3-hydroxybutanoate biosynthesis (biopolymer metabolism) in Noviluteimonas gilva.
